A KEGG organism pathway
Organism: Kosakonia radicincitans (Prokaryotes > Bacteria > Enterobacteria > Kosakonia)
Projected from a reference pathway through KEGG orthologs, so not all of it need apply to this organism.

[Genes]
  A3780_19235: DNA mismatch repair protein MutS [K03555]
  A3780_00830: DNA mismatch repair protein MutL [K03572]
  A3780_19455: DNA mismatch repair protein MutH [K03573]
  uvrD (A3780_25650): DNA helicase II [K03657; EC 5.6.2.4]
  sbcB (A3780_14835): exodeoxyribonuclease I [K01141; EC 3.1.11.1]
  xseA (A3780_17090): exodeoxyribonuclease VII large subunit [K03601; EC 3.1.11.6]
  A3780_04490: exodeoxyribonuclease VII small subunit [K03602; EC 3.1.11.6]
  A3780_13720: DNA polymerase III subunit epsilon [K10857; EC 3.1.11.-]
  A3780_19890: single-stranded-DNA-specific exonuclease RecJ [K07462; EC 3.1.-.-]
  A3780_20795: single-stranded DNA-binding protein [K03111]
  A3780_26310: ssDNA-binding protein [K03111]
  dnaE (A3780_03140): DNA polymerase III subunit alpha [K02337; EC 2.7.7.7]
  A3780_24670: DNA polymerase III subunit beta [K02338; EC 2.7.7.7]
  A3780_04870: DNA polymerase III subunit gamma/tau [K02343; EC 2.7.7.7]
  holA (A3780_06395): DNA polymerase III subunit delta [K02340; EC 2.7.7.7]
  A3780_08825: DNA polymerase III subunit delta' [K02341; EC 2.7.7.7]
  A3780_03310: DNA polymerase III subunit epsilon [K02342; EC 2.7.7.7]
  A3780_13715: DNA polymerase III subunit theta [K02345; EC 2.7.7.7]
  A3780_01350: DNA polymerase III subunit chi [K02339; EC 2.7.7.7]
  A3780_02215: DNA polymerase III subunit psi [K02344; EC 2.7.7.7]
  ligA (A3780_16730): DNA ligase (NAD(+)) LigA [K01972; EC 6.5.1.2]
  ligB (A3780_24255): DNA ligase B [K01972; EC 6.5.1.2]
  A3780_05105: DNA adenine methylase [K06223; EC 2.1.1.72]
  A3780_22915: DNA adenine methylase [K06223; EC 2.1.1.72]

The pathway described above: Mismatch repair - Kosakonia radicincitans
KEGG pathway krd03430
Class: Genetic Information Processing > Replication and repair
